7,8-dihydroneopterin triphosphate biosynthesis in Thiomicrospira aerophila AL3

Class: Cofactor biosynthesis. Proteins placed by automatic annotation (unreviewed entries).

Sub-pathway: 7,8-dihydroneopterin triphosphate from GTP
Step 1 of 1: GTP cyclohydrolase I (EC 3.5.4.16). Genes: folE2 (THIAE_01880, W0DV04)
  GTP + H2O = 7,8-dihydroneopterin 3'-triphosphate + formate + H(+) [RHEA:17473]
